One subsystem of EMBL GEMs Brachybacterium faecium DSM 4810, a genome-scale metabolic model of Brachybacterium faecium DSM 4810: 8 reactions and 3 genes.
The model file names no subsystems; reactions are grouped by the subsystem or pathway that their identifiers have in BiGG, VMH, KEGG or MetaCyc, so a group may be only a fragment of its pathway.

1. Murein D,D-carboxypeptidase (murein5p3p) (periplasm), EC 3.4.16.4
   H2O + Two linked disacharide pentapeptide and tripeptide murein units (uncrosslinked, middle of chain) => D-Alanine + Two linked disacharide tetrapeptide and tripeptide murein units (uncrosslinked, middle of chain)  (periplasm)
   Genes: YP_003154710.1

2. Murein polymerizing transglycosylase
   2 Undecaprenyl-diphospho-N-acetylmuramoyl-(N-acetylglucosamine)-L-ala-D-glu-meso-2,6-diaminopimeloyl-D-ala-D-ala [cytosol] => 2 H+ [cytosol] + 2 Undecaprenyl diphosphate [cytosol] + Two linked disacharide pentapeptide murein units (uncrosslinked, middle of chain) [periplasm]
   Genes: YP_003156531.1

3. Murein crosslinking transpeptidase 1A:(A2pm->D-ala) (periplasm)
   Two linked disacharide pentapeptide murein units (uncrosslinked, middle of chain) => D-Alanine + Two disacharide linked murein units, pentapeptide crosslinked tetrapeptide (A2pm->D-ala) (middle of chain)  (periplasm)
   Genes: YP_003156059.1

4. Murein D,D-carboxypeptidase (murein5px4p) (periplasm), EC 3.4.16.4
   H2O + Two disacharide linked murein units, pentapeptide crosslinked tetrapeptide (A2pm->D-ala) (middle of chain) => D-Alanine + Two disacharide linked murein units, tetrapeptide corsslinked tetrapeptide (A2pm->D-ala) (middle of chain)  (periplasm)
   Genes: YP_003154710.1

5. Murein crosslinking transpeptidase 1B:(A2pm->A2pm) (periplasm)
   Two linked disacharide pentapeptide murein units (uncrosslinked, middle of chain) => D-Alanyl-D-alanine + Two disacharide linked murein units, pentapeptide corsslinked tripeptide (A2pm->A2pm) (middle of chain)  (periplasm)
   Genes: YP_003156059.1

6. Murein D,D-carboxypeptidase (murein5p5p) (periplasm), EC 3.4.16.4
   H2O + Two linked disacharide pentapeptide murein units (uncrosslinked, middle of chain) => D-Alanine + Two linked disacharide pentapeptide and tetrapeptide murein units (uncrosslinked, middle of chain)  (periplasm)
   Genes: YP_003154710.1

7. Murein D,D-carboxypeptidase (murein5p4p) (periplasm), EC 3.4.16.4
   H2O + Two linked disacharide pentapeptide and tetrapeptide murein units (uncrosslinked, middle of chain) => D-Alanine + Two linked disacharide tetrapeptide murein units (uncrosslinked, middle of chain)  (periplasm)
   Genes: YP_003154710.1

8. Murein L,D-carboxypeptidase (murein4p4p) (periplasm), EC 3.4.17.13
   H2O + Two linked disacharide tetrapeptide murein units (uncrosslinked, middle of chain) => D-Alanine + Two linked disacharide tetrapeptide and tripeptide murein units (uncrosslinked, middle of chain)  (periplasm)

Subsystem: Murein Biosynthesis